A KEGG organism pathway
Organism: Saccharothrix sp. 6-C (Prokaryotes > Bacteria > Actinomycetota > Saccharothrix)
Derived from the reference map by orthology, which does not show that the pathway is active here.
Only part of this genome's gene assignments is listed here.

Reactions
- L-Tryptophan => L-Formylkynurenine. L-Tryptophan + Oxygen <=> L-Formylkynurenine (R00678, EC 1.13.11.11). Catalysed by tryptophan 2,3-dioxygenase: IOD16_38165.
- 3-Hydroxy-L-kynurenine => 3-Hydroxyanthranilate. 3-Hydroxy-L-kynurenine + H2O <=> 3-Hydroxyanthranilate + L-Alanine (R02668, EC 3.7.1.3). Catalysed by kynureninase: kynU (IOD16_38160).
- 3-Hydroxyanthranilate => Cinnavalininate. 2 3-Hydroxyanthranilate + 4 Oxygen <=> Cinnavalininate + 2 Superoxide + 2 Hydrogen peroxide + 2 H+ (R02670, EC 1.11.1.21). Catalysed by catalase-peroxidase: katG (IOD16_06985).
- Indole-3-acetaldehyde => Indole-3-acetate. Indole-3-acetaldehyde + NAD+ + H2O <=> Indole-3-acetate + NADH + H+ (R02678, EC 1.2.1.3). Catalysed by aldehyde dehydrogenase (NAD+): IOD16_32685.
- L-Formylkynurenine => Formylanthranilate. L-Formylkynurenine + H2O <=> Formylanthranilate + L-Alanine (R03936, EC 3.7.1.3). Catalysed by kynureninase: kynU.
- L-Kynurenine => Anthranilate. L-Kynurenine + H2O <=> Anthranilate + L-Alanine (R00987, EC 3.7.1.3). Catalysed by kynureninase: kynU.
- 2-Oxoadipate => Glutaryl-CoA. 2-Oxoadipate + CoA + NAD+ <=> Glutaryl-CoA + CO2 + NADH + H+ (R01933, EC 1.2.1.-). Catalysed by dihydrolipoyl dehydrogenase: lpdA (IOD16_04780), lpdA (IOD16_30715).
- Acetoacetyl-CoA => Acetyl-CoA. 2 Acetyl-CoA <=> CoA + Acetoacetyl-CoA (R00238, EC 2.3.1.9). Catalysed by acetyl-CoA C-acetyltransferase: IOD16_27965.
- 5-Hydroxyindoleacetaldehyde => 5-Hydroxyindoleacetate. 5-Hydroxyindoleacetaldehyde + NAD+ + H2O <=> 5-Hydroxyindoleacetate + H+ + NADH (R04903, EC 1.2.1.3). Catalysed by aldehyde dehydrogenase (NAD+): IOD16_32685.

The pathway described above: Tryptophan metabolism - Saccharothrix sp. 6-C
KEGG pathway sacx00380
Class: Metabolism > Amino acid metabolism
